A KEGG organism pathway
Organism: Paenibacillus dendritiformis (Prokaryotes > Bacteria > Bacilli > Paenibacillus)
Genes are placed on KEGG's reference pathway by orthology. The organism may not use every step.
Only part of this genome's gene assignments is listed here.

[Reactions]
2-Oxo-3-hydroxy-4-phosphobutanoate <=> O-Phospho-4-hydroxy-L-threonine. O-Phospho-4-hydroxy-L-threonine + 2-Oxoglutarate <=> 2-Oxo-3-hydroxy-4-phosphobutanoate + L-Glutamate (R05085, EC 2.6.1.52). Catalysed by phosphoserine aminotransferase: serC (QJQ58_00025).
D-Ribose 5-phosphate + D-Glyceraldehyde 3-phosphate + L-Glutamine => Pyridoxal phosphate. D-Ribose 5-phosphate + D-Glyceraldehyde 3-phosphate + L-Glutamine <=> Pyridoxal phosphate + L-Glutamate + 3 H2O + Orthophosphate (R10089, EC 4.3.3.6). Catalysed by pyridoxal 5'-phosphate synthase pdxS subunit: pdxS (QJQ58_22305); pyridoxal 5'-phosphate synthase pdxT subunit: pdxT (QJQ58_22300).
O-Phospho-4-hydroxy-L-threonine => 4-Hydroxy-L-threonine. O-Phospho-4-hydroxy-L-threonine + H2O <=> 4-Hydroxy-L-threonine + Orthophosphate (R05086, EC 4.2.3.1). Catalysed by threonine synthase: thrC (QJQ58_14660).
Pyridoxal => Pyridoxal phosphate. ATP + Pyridoxal <=> ADP + Pyridoxal phosphate (R00174, EC 2.7.1.35). Catalysed by pyridoxine kinase: pdxK (QJQ58_21480).
Pyridoxine => Pyridoxine phosphate. ATP + Pyridoxine <=> ADP + Pyridoxine phosphate (R01909, EC 2.7.1.35). Catalysed by pyridoxine kinase: pdxK.
Pyridoxamine => Pyridoxamine phosphate. ATP + Pyridoxamine <=> ADP + Pyridoxamine phosphate (R02493, EC 2.7.1.35). Catalysed by pyridoxine kinase: pdxK.

The pathway described above: Vitamin B6 metabolism - Paenibacillus dendritiformis
KEGG pathway pdy00750
Class: Metabolism > Metabolism of cofactors and vitamins

[Modules complete in this genome]
Pyridoxal phosphate biosynthesis, R5P + glyceraldehyde-3P + glutamine => pyridoxal-P (M00916)
